Organism: Rahnella woolbedingensis. Proteins placed by automatic annotation (unreviewed entries).

Sub-pathway: protein N(6)-(lipoyl)lysine from lipoate
Step 1 of 2: lipoate--protein ligase (EC 6.3.1.20). Genes: lplA (D6C13_06480, A0A419NC30)
  L-lysyl-[lipoyl-carrier protein] + (R)-lipoate + ATP = N(6)-[(R)-lipoyl]-L-lysyl-[lipoyl-carrier protein] + AMP + diphosphate + H(+) [RHEA:49288]

Pathway: protein lipoylation via exogenous pathway (protein modification) in Rahnella woolbedingensis.
